DNA damage response > homologous recombination repair (HR) > Smc5-Smc6 complex > NSE2-SMC5-SMC6 subcomplex > component SMC6
Carpinus fangiana, MapMan bin assignment (PLAZA 5.0)

Identifier: 14.3.6.1.2
Parent bin: DNA damage response > homologous recombination repair (HR) > Smc5-Smc6 complex > NSE2-SMC5-SMC6 subcomplex

Genes assigned to this bin (2):
- Cfa008151
- Cfa025728
